EMBL GEMs Streptomyces davawensis JCM 4913: Central Metabolism
Organism: Streptomyces davawensis JCM 4913
7 reactions and 13 genes.
The model file names no subsystems; reactions are grouped by the subsystem or pathway that their identifiers have in BiGG, VMH, KEGG or MetaCyc, so a group may be only a fragment of its pathway.

reaction | equation | compartment | EC | gene rule | PMID
Glycerol-3-phosphate dehydrogenase (FAD) | FAD + Glycerol 3-phosphate -> Dihydroxyacetone phosphate + FADH2 | cytosol | 1.1.99.5 | WP_015661633.1 | -
Gamma-hydroxybutyrate dehydrogenase (NADPH) | H+ + NADPH + Succinic semialdehyde <-> Gamma-hydroxybutyrate + NADP+ | cytosol | 1.1.1.-, 1.1.1. | WP_015662799.1 | -
Isobutyryl-CoA mutase | Butanoyl-CoA <-> Isobutyryl-CoA | cytosol | 5.4.99.13 | WP_015658286.1 and WP_015658371.1 | -
Inositol 2-dehydrogenase | Myo-Inositol + NAD+ -> H+ + NADH + 2-Inosose | cytosol | 1.1.1.18 | WP_015656311.1 or WP_015660858.1 or WP_041819028.1 | -
3-oxoacid CoA-transferase (Succinyl-CoA: acetoacetate) | Acetoacetate + Succinyl-CoA -> Acetoacetyl-CoA + Succinate | cytosol | 2.8.3.5 | WP_015656492.1 and WP_015656493.1 | -
Fumarate reductase / succinate dehydrogenase (irreversible) (periplasmic, membrane potential dissipating) | Menaquinone 8 [cytosol] + Succinate [cytosol] + 2 H+ [periplasm] -> Fumarate [cytosol] + 2 H+ [cytosol] + Menaquinol 8 [cytosol] | several | - | WP_015656167.1 and WP_015656168.1 and WP_015656169.1 | -
Pyruvate,phosphate dikinase. | ATP + Phosphate + Pyruvate -> AMP + H+ + Phosphoenolpyruvate + Diphosphate | cytosol | 2.7.9.1 | WP_086016467.1 | -

Genes: WP_015656167.1, WP_015656168.1, WP_015656169.1, WP_015661633.1, WP_015662799.1, WP_015658286.1, WP_015658371.1, WP_015656311.1, WP_015660858.1, WP_041819028.1, WP_015656492.1, WP_015656493.1, WP_086016467.1